EMBL GEMs Streptomyces hokutonensis R1 NS 10: Cysteine Metabolism
Organism: Streptomyces hokutonensis R1 NS 10
9 reactions and 19 genes.
The model file names no subsystems; reactions are grouped by the subsystem or pathway that their identifiers have in BiGG, VMH, KEGG or MetaCyc, so a group may be only a fragment of its pathway.

1. Alanyl aminopeptidase (cys-gly) (AMPTASECG), EC 3.4.13.18
   Cys-Gly + H2O -> L-Cysteine + Glycine  (cytosol)
   Genes: WP_019065618.1 or WP_019075828.1 or WP_043259938.1

2. Cysteine Desulfhydrase (CYSDS), EC 4.4.1.8
   L-Cysteine + H2O -> Hydrogen sulfide + Ammonium + Pyruvate  (cytosol)
   Genes: WP_019067519.1 or WP_019074194.1

3. Cysteine synthase (CYSS), EC 2.5.1.65
   O-Acetyl-L-serine + Hydrogen sulfide -> Acetate + L-Cysteine + H+  (cytosol)
   Genes: WP_019065919.1 or WP_019071504.1 or WP_019071587.1 or WP_019075126.1 or WP_019075323.1

4. Sulfate adenyltransferase (SADT2), EC 2.7.7.4
   ATP + GTP + H2O + Sulfate -> Adenosine 5'-phosphosulfate + GDP + Phosphate + Diphosphate  (cytosol)
   Genes: WP_019072299.1 or (WP_019071494.1 and WP_019071495.1)

5. Adenylyl-sulfate kinase (ADSK), EC 2.7.1.25
   Adenosine 5'-phosphosulfate + ATP -> ADP + H+ + 3'-Phosphoadenylyl sulfate  (cytosol)
   Genes: WP_019075392.1 or (WP_019071494.1 and WP_019071495.1)

6. Phosphoadenylyl-sulfate reductase (thioredoxin) (PAPSR), EC 1.8.4.8
   3'-Phosphoadenylyl sulfate + Reduced thioredoxin -> 2 H+ + Adenosine 3',5'-bisphosphate + Sulfite + Oxidized thioredoxin  (cytosol)
   Genes: WP_019068403.1 or WP_019071497.1 or WP_026179229.1

7. 3',5'-bisphosphate nucleotidase (BPNT), EC 3.1.3.7
   H2O + Adenosine 3',5'-bisphosphate -> AMP + Phosphate  (cytosol)

8. Serine O-acetyltransferase (SERAT), EC 2.3.1.30
   Acetyl-CoA + L-Serine <-> O-Acetyl-L-serine + CoA  (cytosol)
   Genes: WP_019071588.1

9. O-acetyl-L-serine sulfhydrylase (SLCYSS), EC 2.5.1.47
   O-Acetyl-L-serine + Thiosulfate -> Acetate + S-Sulfo-L-cysteine  (cytosol)
   Genes: WP_019073188.1

Genes: WP_019075392.1, WP_019071494.1, WP_019071495.1, WP_019065618.1, WP_019075828.1, WP_043259938.1, WP_019067519.1, WP_019074194.1, WP_019065919.1, WP_019071504.1, WP_019071587.1, WP_019075126.1, WP_019075323.1, WP_019068403.1, WP_019071497.1, WP_026179229.1, WP_019072299.1, WP_019071588.1, WP_019073188.1